Glycogen biosynthesis in Tigriopus californicus

Class: Glycan biosynthesis. Proteins placed by automatic annotation (unreviewed entries).

Member: glycogen(starch) synthase (EC 2.4.1.11). Genes: TCAL_09176 (A0A553P8E0)
  [(1->4)-alpha-D-glucosyl](n) + UDP-alpha-D-glucose = [(1->4)-alpha-D-glucosyl](n+1) + UDP + H(+) [RHEA:18549]
Member: UTP--glucose-1-phosphate uridylyltransferase (EC 2.7.7.9). Genes: TCAL_07840 (A0A553PL75)
  alpha-D-glucose 1-phosphate + UTP + H(+) = UDP-alpha-D-glucose + diphosphate [RHEA:19889]
